Lipid metabolism > fatty acid biosynthesis > citrate shuttle > cytosolic NADP-dependent malic enzyme
Lonicera japonica, MapMan bin assignment (PLAZA 5.0)

Identifier: 5.1.1.4
Parent bin: Lipid metabolism > fatty acid biosynthesis > citrate shuttle

Genes assigned to this bin (5):
- Lj5C53T8
- Lj7C698T18
- Lj7C663G6
- Lj9C512G10
- Lj8C569G5
